Pathway: Oxidative phosphorylation - Aeribacillus composti
KEGG pathway acop00190
Organism: Aeribacillus composti (Prokaryotes > Bacteria > Bacilli > Aeribacillus)
Derived from the reference map by orthology, which does not show that the pathway is active here.
Class: Metabolism > Energy metabolism

[Reactions]
Succinate + Quinone => Fumarate + Hydroquinone. Quinone + Succinate <=> Hydroquinone + Fumarate (R02164, EC 1.3.5.1). Catalysed by succinate dehydrogenase flavoprotein subunit: sdhA (RI196_13630); succinate dehydrogenase iron-sulfur subunit: sdhB (RI196_13625); succinate dehydrogenase cytochrome b subunit: RI196_13635.

[Other genes on the map]
RI196_04405: NAD(P)/FAD-dependent oxidoreductase [K03885; EC 1.6.5.9]
RI196_04435: NAD(P)/FAD-dependent oxidoreductase [K03885; EC 1.6.5.9]
RI196_11620: ubiquinol-cytochrome c reductase iron-sulfur subunit [K03886; EC 7.1.1.8]
RI196_11615: cytochrome b6 [K03887; EC 7.1.1.8]
RI196_11610: c-type cytochrome [K03888; EC 7.1.1.8]
cyoE (RI196_11400): heme o synthase [K02257; EC 2.5.1.141]
cyoE (RI196_12135): heme o synthase [K02257; EC 2.5.1.141]
cyoE (RI196_02335): heme o synthase [K02257; EC 2.5.1.141]
ctaF (RI196_11380): cytochrome c oxidase subunit IVB [K02277; EC 7.1.1.9]
ctaE (RI196_11385): cytochrome c oxidase subunit III [K02276; EC 7.1.1.9]
ctaD (RI196_11390): cytochrome c oxidase subunit I [K02274; EC 7.1.1.9]
RI196_17770: b(o/a)3-type cytochrome-c oxidase subunit 1 [K02274; EC 7.1.1.9]
coxB (RI196_11395): cytochrome c oxidase subunit II [K02275; EC 7.1.1.9]
RI196_17775: cytochrome c oxidase subunit II [K02275; EC 7.1.1.9]
RI196_11405: heme A synthase [K02259; EC 1.17.99.9]
qoxD (RI196_17855): cytochrome aa3 quinol oxidase subunit IV [K02829; EC 7.1.1.5]
qoxC (RI196_17860): cytochrome aa3 quinol oxidase subunit III [K02828; EC 7.1.1.5]
qoxB (RI196_17865): cytochrome aa3 quinol oxidase subunit I [K02827; EC 7.1.1.5]
qoxA (RI196_17870): cytochrome aa3 quinol oxidase subunit II [K02826; EC 7.1.1.5]
RI196_06120: cytochrome ubiquinol oxidase subunit I [K00425; EC 7.1.1.7]
RI196_06115: cytochrome d ubiquinol oxidase subunit II [K00426; EC 7.1.1.7]
atpA (RI196_17505): F0F1 ATP synthase subunit alpha [K02111; EC 7.1.2.2, 7.2.2.1]
atpD (RI196_17495): F0F1 ATP synthase subunit beta [K02112; EC 7.1.2.2, 7.2.2.1]
atpG (RI196_17500): ATP synthase F1 subunit gamma [K02115]
RI196_17510: F0F1 ATP synthase subunit delta [K02113]
RI196_17490: F0F1 ATP synthase subunit epsilon [K02114]
atpB (RI196_17525): F0F1 ATP synthase subunit A [K02108]
atpF (RI196_17515): F0F1 ATP synthase subunit B [K02109]
atpE (RI196_17520): F0F1 ATP synthase subunit C [K02110]
RI196_11905: inorganic diphosphatase [K01507; EC 3.6.1.1]
ppaX (RI196_03530): pyrophosphatase PpaX [K06019; EC 3.6.1.1]
RI196_08755: RNA degradosome polyphosphate kinase [K00937; EC 2.7.4.1]

[Modules complete in this genome]
Cytochrome bc1 complex respiratory unit (M00151)
Cytochrome c oxidase, prokaryotes (M00155)
Cytochrome aa3-600 menaquinol oxidase (M00416)
F-type ATPase, prokaryotes and chloroplasts (M00157)
